A KEGG organism pathway
Organism: Salimicrobium sp. PL1-032A (Prokaryotes > Bacteria > Bacilli > Salimicrobium)
The steps and any description are KEGG's general ones. This genome's genes are matched to them by orthology.
Only part of this genome's gene assignments is listed here.

## Reactions
Glycine <=> L-Serine. 5,10-Methylenetetrahydrofolate + Glycine + H2O <=> Tetrahydrofolate + L-Serine (R00945, EC 2.1.2.1). Catalysed by glycine hydroxymethyltransferase: glyA (U0355_03095).

The pathway described above: Cyanoamino acid metabolism - Salimicrobium sp. PL1-032A
KEGG pathway sapl00460
Class: Metabolism > Metabolism of other amino acids
